Pathway: Styrene degradation - Amycolatopsis albispora
KEGG pathway aab00643
Organism: Amycolatopsis albispora (Prokaryotes > Bacteria > Actinomycetota > Amycolatopsis)
The steps and any description are KEGG's general ones. This genome's genes are matched to them by orthology.
Class: Metabolism > Xenobiotics biodegradation and metabolism

Reactions:
- Homogentisate => 4-Maleylacetoacetate. Homogentisate + Oxygen <=> 4-Maleylacetoacetate (R02519, EC 1.13.11.5). Catalysed by homogentisate 1,2-dioxygenase: A4R43_28550.
- 4-Fumarylacetoacetate => Fumarate + Acetoacetate. Acetoacetate + Fumarate <=> 4-Fumarylacetoacetate + H2O (R01364, EC 3.7.1.2). Catalysed by fumarylacetoacetase: A4R43_07390, A4R43_13090.
- Acrylic acid => Propenoyl-CoA. Acetyl-CoA + Acrylic acid <=> Acetate + Propenoyl-CoA (R05509, EC 2.8.3.12). Catalysed by glutaconate CoA-transferase, subunit A: A4R43_19390, A4R43_21315; glutaconate CoA-transferase, subunit B: A4R43_19385, A4R43_21320.
- Acrylamide => Acrylic acid. Acrylic acid + Ammonia <=> Acrylamide + H2O (R05551, EC 3.5.1.4). Catalysed by amidase: A4R43_04130, amiE (A4R43_09955), A4R43_11745, A4R43_12500, A4R43_32580.
- 2-Phenylacetamide => Phenylacetic acid. 2-Phenylacetamide + H2O <=> Phenylacetic acid + Ammonia (R02540, EC 3.5.1.4). Catalysed by amidase: A4R43_04130, amiE, A4R43_11745, A4R43_12500, A4R43_32580.
